GDP-L-fucose biosynthesis via de novo pathway in Momordica charantia

Class: Nucleotide-sugar biosynthesis. Proteins placed by automatic annotation (unreviewed entries).

Sub-pathway: GDP-L-fucose from GDP-alpha-D-mannose
Step 2 of 2: GDP-L-fucose synthase (EC 1.1.1.271). Genes: LOC111020819 (A0A6J1DH31)
  GDP-beta-L-fucose + NADP(+) = GDP-4-dehydro-alpha-D-rhamnose + NADPH + H(+) [RHEA:18885]
